Cell cycle organisation > mitosis and meiosis > meiotic recombination > meiotic crossover > class I interference-sensitive crossover pathway > MSH4-MSH5 Holliday junction stabilizing heterodimer > component MSH5
Schrenkiella parvula, MapMan bin assignment (PLAZA 5.0)

Identifier: 13.3.5.5.1.2.2
Parent bin: Cell cycle organisation > mitosis and meiosis > meiotic recombination > meiotic crossover > class I interference-sensitive crossover pathway > MSH4-MSH5 Holliday junction stabilizing heterodimer

Genes assigned to this bin (1):
- Sp3g18490
